One subsystem of iYL619_PCP (YeastsModels), a genome-scale metabolic model of Yarrowia lipolytica CLIB122: 10 reactions and 8 genes.

reaction | equation | compartment | EC | gene rule | PMID
5,10-Methylenetetrahydrofolate:3-methyl-2-oxobutanoate hydroxymethyltransferase | 5,10-Methylenetetrahydrofolate + 3-Methyl-2-oxobutanoate + H2O → 5,6,7,8-Tetrahydrofolate + 2-Dehydropantoate | cytoplasm | - | YALI0B18898g | -
(R)-Pantoate:NADP+ 2-oxidoreductase | 2-Dehydropantoate + NADPH + H+ → (R)-Pantoate + NADP+ | cytoplasm | - | YALI0F20900g | -
(R)-Pantoate:beta-alanine ligase (AMP-forming) | ATP + (R)-Pantoate + beta-Alanine → AMP + Diphosphate + (R)-Pantothenate + H+ | cytoplasm | - | YALI0B06006g | -
ATP:pantothenate 4'-phosphotransferase | ATP + (R)-Pantothenate → ADP + D-4'-Phosphopantothenate + H+ | cytoplasm | - | YALI0D25476g | -
(R)-4'-Phosphopantothenate:L-cysteine ligase | CTP + D-4'-Phosphopantothenate + L-Cysteine → CMP + Diphosphate + N-((R)-4-Phosphopantothenoyl)-L-cysteine + H+ | cytoplasm | - | YALI0C06996g | -
N-[(R)-4'-Phosphopantothenoyl]-L-cysteine carboxy-lyase | N-((R)-4-Phosphopantothenoyl)-L-cysteine + H+ → Pantetheine 4'-phosphate + CO2 | cytoplasm | - | YALI0E06413g | -
ATP:pantetheine-4'-phosphate adenylyltransferase | ATP + Pantetheine 4'-phosphate + H+ ⇌ Diphosphate + Dephospho-CoA | cytoplasm | - | YALI0D19426g | -
ATP:dephospho-CoA 3'-phosphotransferase | ATP + Dephospho-CoA → ADP + CoA + H+ | cytoplasm | - | YALI0F09625g | -
ATP:pantothenate 4'-phosphotransferase | ATP + Pantetheine → ADP + Pantetheine 4'-phosphate + H+ | cytoplasm | - | YALI0D25476g | -
ATP:pantothenate 4'-phosphotransferase | ATP + N-Pantothenoylcysteine → ADP + N-((R)-4-Phosphopantothenoyl)-L-cysteine + H+ | cytoplasm | - | YALI0D25476g | -

Subsystem: Pantothenate and CoA biosynthesis